Organism: Oryza barthii

Inferred computationally, by protein orthology, from the curated rice pathway; names of forms and residue numbers follow that pathway's proteins.

Steps (the source gives no order):

(1) Formation of L-Asn catalyzed by asparagine synthase
L-Gln + L-Asp + ATP + H2O => PPi + L-Glu + L-Asn + AMP
Compartment: cytosol
Enzyme or catalyst: asparagine synthetase, asparagine synthase (glutamine-hydrolyzing) activity (EC 6.3.5.4)
Where:
  L-Gln = L-glutamine zwitterion
  L-Asp = L-aspartate(1-)
  L-Glu = L-glutamate(1-)
  L-Asn = L-asparagine zwitterion
  asparagine synthetase = any of OBART06G10130, OBART03G13530
Follows, from another pathway: Aspartate aminotransferase

(2) Aspartate--ammonia ligase
L-Asp + NH3 + ATP => PPi + L-Asn + AMP
Compartment: cytosol
Enzyme or catalyst: asparagine synthetase, aspartate-ammonia ligase activity (EC 6.3.1.1)

Genes (2): OBART03G13530, OBART06G10130

Name of the pathway: Asparagine biosynthesis III
Plant Reactome R-OBA-1119354; GO: L-asparagine biosynthetic process (GO:0070981)

Parent pathway: Amino acid biosynthesis